Organism: Flavobacterium crocinum. Proteins placed by automatic annotation (unreviewed entries).

Sub-pathway: 2-dehydro-3-deoxy-D-gluconate from pectin
Step 1 of 5: pectinesterase (EC 3.1.1.11). Genes: HYN56_19085 (A0A2S1YQ50), HYN56_19285 (A0A2S1YQ95), pelA (HYN56_20895, A0A2S1YR21), HYN56_20370 (A0A2S1YTV6)
  [(1->4)-alpha-D-galacturonosyl methyl ester](n) + n H2O = [(1->4)-alpha-D-galacturonosyl](n) + n methanol + n H(+) [RHEA:22380]
Step 4 of 5: 5-dehydro-4-deoxy-D-glucuronate isomerase (EC 5.3.1.17). Genes: kduI (HYN56_20960, A0A2S1YRD3)
  5-dehydro-4-deoxy-D-glucuronate = 3-deoxy-D-glycero-2,5-hexodiulosonate [RHEA:23896]

Pathway: pectin degradation (glycan metabolism) in Flavobacterium crocinum.
